Organism: Homo sapiens
Category: Drug Action

## Description
Lavoltidine has been used in trials studying the diagnostic of Reflux, Gastroesophageal and Gastroesophageal Reflux Disease. After being taken orally, it is absorbed in the GI tract and travels through the blood to get to the stomach epithelium. Ranitidine binds reversibly to the histamine H2 receptor blocking histamine from binding instead. This blocks the downstream Gs cascade which produces cyclic adenosine monophosphate (cAMP) which is an activator for the potassium-hydrogen ATPase pump (H+/K+ ATPase pump). The pump is responsible for secreting hydrogen ions into the stomach lumen increasing the acidity of the stomach environment. By blocking adenylate cyclase signalling pathway from the histamine H2 receptor less hydrogen ions are secreted into the stomach lumen increasing the pH. The less acidic environment doesn't irritate the stomach as much. The H+/K+ ATPase pump can still be activated through gastrin and acetylcholine through the phospholipase C signalling pathway, but blocking the adenylate cyclase pathway helps reduce the acidity.

## Proteins
Adenylate cyclase type 10 (ADCY10, Q96PN6); Chloride anion exchanger (SLC26A3, P40879); Solute carrier family 12 member 6 (SLC12A6, Q9UHW9); Carbonic anhydrase 1 (CA1, P00915); Histamine H2 receptor (HRH2, P25021); Potassium-transporting ATPase subunit beta (ATP4B, P51164); Potassium-transporting ATPase alpha chain 1 (ATP4A, P20648)

## Genes in the diagram
PRKACA, PRKACB, PRKAR1A, PRKAR1B, PRKAR2B, ATP1B4, GNAS, GNB1, PRKACG, PRKAR2A

## Compounds and other labels in the diagram
Activation; Adenosine triphosphate; Carbon dioxide; Chloride ion; Guanosine diphosphate; Histamine; Hydrochloric acid; Hydrogen; Hydrogen carbonate; Hydrogen Ion; Inhibition; Magnesium; Pentagastrin; Potassium; Protein kinase A; Sodium; Water; Zinc (II) ion

## Reactions among these elements
1. Adenosine triphosphate => cAMP + Pyrophosphate; catalyst: Guanine nucleotide-binding protein alpha (GNAS), Adenylate Cyclase  (ADCY10)
2. Adenosine triphosphate => cAMP; catalyst: Guanine nucleotide-binding protein alpha (GNAS)
3. Water + Carbon dioxide => Hydrogen carbonate + Hydrogen Ion; catalyst: Carbonic anhydrase 1 (CA1)

## References
PMID 29126136, PMID 31670611, PMID 11423534, PMID 11932268, PMID 12609998, PMID 3104879, PMID 2121614, PMID 15489334, PMID 1656976, PMID 15057823, PMID 2160952, PMID 2176086

Pathway: Lavoltidine H2 Anti-histamine Action Pathway (SMP0126790)